Organism: Rattus norvegicus (translated from human by orthology)

Regulation collected from pathway and interaction resources:
1. A6HJD2 induces transcription of [this gene product] [SIGNOR, TRRUST; PMID 15940267]
2. Foxp3 regulates transcription of [this gene product] [HTRIdb; PMID 20554955]
3. Binding partners, no direction known: [this gene product] [DIP, HINT; PMID 24578532, 23084743]

Target: A6ICV9
Identifier: A6ICV9